# Teichoic acid biosynthesis - Neisseria dentiae
KEGG pathway ndn00552
Organism: Neisseria dentiae (Prokaryotes > Bacteria > Betaproteobacteria > Neisseria)
Genes are placed on KEGG's reference pathway by orthology. The organism may not use every step.
Class: Metabolism > Glycan biosynthesis and metabolism

Reactions:
- di-trans,poly-cis-Undecaprenyl diphosphate => di-trans,poly-cis-Undecaprenyl phosphate. di-trans,poly-cis-Undecaprenyl diphosphate + H2O <=> di-trans,poly-cis-Undecaprenyl phosphate + Orthophosphate (R05627, EC 3.6.1.27). Catalysed by undecaprenyl-diphosphatase: H3L92_01480.
- UDP-N-acetyl-alpha-D-glucosamine => UDP-2-acetamido-4-dehydro-2,6-dideoxyglucose. UDP-N-acetyl-alpha-D-glucosamine <=> UDP-2-acetamido-4-dehydro-2,6-dideoxyglucose + H2O (R10266, EC 4.2.1.135). Catalysed by UDP-N-acetylglucosamine 4,6-dehydratase: H3L92_00235.
